# Aminoacyl-tRNA biosynthesis - Allostella sp. ATCC 35155
KEGG pathway stel00970
Organism: Allostella sp. ATCC 35155 (Prokaryotes > Bacteria > Alphaproteobacteria > Allostella)
The steps and any description are KEGG's general ones. This genome's genes are matched to them by orthology.
Class: Genetic Information Processing > Translation

Reactions
L-Tyrosine => L-Tyrosyl-tRNA(Tyr). ATP + L-Tyrosine + tRNA(Tyr) <=> AMP + Diphosphate + L-Tyrosyl-tRNA(Tyr) (R02918, EC 6.1.1.1). Catalysed by tyrosyl-tRNA synthetase: tyrS (STAQ_28900).
L-Alanine => L-Alanyl-tRNA. ATP + L-Alanine + tRNA(Ala) <=> AMP + Diphosphate + L-Alanyl-tRNA (R03038, EC 6.1.1.7). Catalysed by alanyl-tRNA synthetase: alaS (STAQ_21450).
L-Arginine => L-Arginyl-tRNA(Arg). ATP + L-Arginine + tRNA(Arg) <=> AMP + Diphosphate + L-Arginyl-tRNA(Arg) (R03646, EC 6.1.1.19). Catalysed by arginyl-tRNA synthetase: argS (STAQ_34210).
L-Asparaginyl-tRNA(Asn) => L-Aspartyl-tRNA(Asn). L-Asparaginyl-tRNA(Asn) + L-Glutamate + Orthophosphate + ADP <=> L-Aspartyl-tRNA(Asn) + L-Glutamine + ATP + H2O (R04212, EC 6.3.5.6). Catalysed by aspartyl-tRNA(Asn)/glutamyl-tRNA(Gln) amidotransferase subunit A: gatA_3 (STAQ_38820), STAQ_40980, STAQ_50340, gatA_1 (STAQ_14760), gatA_2 (STAQ_19750), STAQ_23330, amiE (STAQ_26160), STAQ_28460, STAQ_30910, STAQ_32700, STAQ_32750; aspartyl-tRNA(Asn)/glutamyl-tRNA(Gln) amidotransferase subunit B: gatB (STAQ_19760); aspartyl-tRNA(Asn)/glutamyl-tRNA(Gln) amidotransferase subunit C: gatC (STAQ_19740).
L-Cysteine => L-Cysteinyl-tRNA(Cys). ATP + L-Cysteine + tRNA(Cys) <=> AMP + Diphosphate + L-Cysteinyl-tRNA(Cys) (R03650, EC 6.1.1.16). Catalysed by cysteinyl-tRNA synthetase: cysS (STAQ_31800).
Glutaminyl-tRNA => L-Glutamyl-tRNA(Gln). Glutaminyl-tRNA + L-Glutamate + Orthophosphate + ADP <=> L-Glutamyl-tRNA(Gln) + L-Glutamine + ATP + H2O (R03905, EC 6.3.5.7). Catalysed by aspartyl-tRNA(Asn)/glutamyl-tRNA(Gln) amidotransferase subunit A: gatA_3, STAQ_40980, STAQ_50340, gatA_1, gatA_2, STAQ_23330, amiE, STAQ_28460, STAQ_30910, STAQ_32700, STAQ_32750; aspartyl-tRNA(Asn)/glutamyl-tRNA(Gln) amidotransferase subunit B: gatB; aspartyl-tRNA(Asn)/glutamyl-tRNA(Gln) amidotransferase subunit C: gatC.
Glycine => Glycyl-tRNA(Gly). ATP + Glycine + tRNA(Gly) <=> AMP + Diphosphate + Glycyl-tRNA(Gly) (R03654, EC 6.1.1.14). Catalysed by glycyl-tRNA synthetase alpha chain: glyQ (STAQ_32140); glycyl-tRNA synthetase beta chain: glyS (STAQ_32150).
L-Histidine => L-Histidyl-tRNA(His). ATP + L-Histidine + tRNA(His) <=> AMP + Diphosphate + L-Histidyl-tRNA(His) (R03655, EC 6.1.1.21). Catalysed by histidyl-tRNA synthetase: hisS (STAQ_13150).
L-Isoleucine => L-Isoleucyl-tRNA(Ile). ATP + L-Isoleucine + tRNA(Ile) <=> AMP + Diphosphate + L-Isoleucyl-tRNA(Ile) (R03656, EC 6.1.1.5). Catalysed by isoleucyl-tRNA synthetase: ileS (STAQ_47770).
L-Leucine => L-Leucyl-tRNA. ATP + L-Leucine + tRNA(Leu) <=> AMP + Diphosphate + L-Leucyl-tRNA (R03657, EC 6.1.1.4). Catalysed by leucyl-tRNA synthetase: leuS (STAQ_48540).
L-Lysine => L-Lysyl-tRNA. ATP + L-Lysine + tRNA(Lys) <=> AMP + Diphosphate + L-Lysyl-tRNA (R03658, EC 6.1.1.6). Catalysed by lysyl-tRNA synthetase, class I: lysS (STAQ_06430).
L-Methionine => L-Methionyl-tRNA. ATP + L-Methionine + tRNA(Met) <=> AMP + Diphosphate + L-Methionyl-tRNA (R03659, EC 6.1.1.10). Catalysed by methionyl-tRNA synthetase: metG (STAQ_23490).
L-Methionyl-tRNA + 10-Formyltetrahydrofolate <=> Tetrahydrofolate + N-Formylmethionyl-tRNA (R03940, EC 2.1.2.9). Catalysed by methionyl-tRNA formyltransferase: fmt (STAQ_04370).
L-Phenylalanine => L-Phenylalanyl-tRNA(Phe). ATP + L-Phenylalanine + tRNA(Phe) <=> AMP + Diphosphate + L-Phenylalanyl-tRNA(Phe) (R03660, EC 6.1.1.20). Catalysed by phenylalanyl-tRNA synthetase alpha chain: pheS (STAQ_00910); phenylalanyl-tRNA synthetase beta chain: pheT (STAQ_00920).
L-Proline => L-Prolyl-tRNA(Pro). ATP + L-Proline + tRNA(Pro) <=> AMP + Diphosphate + L-Prolyl-tRNA(Pro) (R03661, EC 6.1.1.15). Catalysed by prolyl-tRNA synthetase: proS (STAQ_24260).
L-Serine => L-Seryl-tRNA(Ser). ATP + L-Serine + tRNA(Ser) <=> AMP + Diphosphate + L-Seryl-tRNA(Ser) (R03662, EC 6.1.1.11). Catalysed by seryl-tRNA synthetase: serS (STAQ_34110).
L-Threonine => L-Threonyl-tRNA(Thr). ATP + L-Threonine + tRNA(Thr) <=> AMP + Diphosphate + L-Threonyl-tRNA(Thr) (R03663, EC 6.1.1.3). Catalysed by threonyl-tRNA synthetase: thrS (STAQ_47530).
L-Tryptophan => L-Tryptophanyl-tRNA(Trp). ATP + L-Tryptophan + tRNA(Trp) <=> AMP + Diphosphate + L-Tryptophanyl-tRNA(Trp) (R03664, EC 6.1.1.2). Catalysed by tryptophanyl-tRNA synthetase: trpS (STAQ_48040).
L-Valine => L-Valyl-tRNA(Val). ATP + L-Valine + tRNA(Val) <=> AMP + Diphosphate + L-Valyl-tRNA(Val) (R03665, EC 6.1.1.9). Catalysed by valyl-tRNA synthetase: valS (STAQ_34260).
L-Aspartate => L-Aspartyl-tRNA(Asp). tRNA(Asp) + L-Aspartate + ATP <=> L-Aspartyl-tRNA(Asp) + Diphosphate + AMP (R05577, EC 6.1.1.12). Catalysed by aspartyl-tRNA synthetase: aspS (STAQ_17100).
L-Glutamate => L-Glutamyl-tRNA(Glu). tRNA(Glu) + L-Glutamate + ATP <=> L-Glutamyl-tRNA(Glu) + Diphosphate + AMP (R05578, EC 6.1.1.17). Catalysed by glutamyl-tRNA synthetase: gltX2_1 (STAQ_23970), gltX2_2 (STAQ_31810).
L-Serine => L-Seryl-tRNA(Sec). ATP + L-Serine + tRNA(Sec) <=> AMP + Diphosphate + L-Seryl-tRNA(Sec) (R08218, EC 6.1.1.11). Catalysed by seryl-tRNA synthetase: serS.
L-Seryl-tRNA(Sec) => L-Selenocysteinyl-tRNA(Sec). L-Seryl-tRNA(Sec) + Selenophosphoric acid <=> L-Selenocysteinyl-tRNA(Sec) + Orthophosphate (R08219, EC 2.9.1.1). Catalysed by L-seryl-tRNA(Ser) seleniumtransferase: selA_2 (STAQ_41020).

Other genes on the map
STAQ_t00020: tRNA-Ala [K14218]
STAQ_t00090: tRNA-Ala [K14218]
STAQ_t00190: tRNA-Ala [K14218]
STAQ_t00120: tRNA-Ala [K14218]
STAQ_t00560: tRNA-Arg [K14219]
STAQ_t00230: tRNA-Arg [K14219]
STAQ_t00550: tRNA-Arg [K14219]
STAQ_t00250: tRNA-Arg [K14219]
STAQ_t00450: tRNA-Asn [K14220]
STAQ_t00310: tRNA-Asp [K14221]
STAQ_t00240: tRNA-Gln [K14223]
STAQ_t00570: tRNA-Gln [K14223]
STAQ_t00350: tRNA-Glu [K14224]
STAQ_t00400: tRNA-Glu [K14224]
STAQ_t00140: tRNA-Gly [K14225]
STAQ_t00590: tRNA-Gly [K14225]
STAQ_t00110: tRNA-Gly [K14225]
STAQ_t00080: tRNA-Ile [K14227]
STAQ_t00180: tRNA-Ile [K14227]
STAQ_t00170: tRNA-Leu [K14228]
STAQ_t00030: tRNA-Leu [K14228]
STAQ_t00330: tRNA-Leu [K14228]
STAQ_t00010: tRNA-Lys [K14229]
STAQ_t00430: tRNA-Lys [K14229]
STAQ_t00100: tRNA-Met [K14230]
STAQ_t00200: tRNA-Met [K14230]
STAQ_t00270: tRNA-Met [K14230]
STAQ_t00380: tRNA-Phe [K14231]
STAQ_t00410: tRNA-Pro [K14232]
STAQ_t00260: tRNA-Pro [K14232]
STAQ_t00280: tRNA-Ser [K14233]
STAQ_t00300: tRNA-Ser [K14233]
STAQ_t00500: tRNA-Ser [K14233]
STAQ_t00510: tRNA-Ser [K14233]
STAQ_t00040: tRNA-Thr [K14234]
STAQ_t00150: tRNA-Trp [K14235]
STAQ_t00320: tRNA-Val [K14237]
STAQ_t00470: tRNA-Val [K14237]
STAQ_t00370: tRNA-Val [K14237]
